Phytohormone action > signalling peptides > NCRP (non-cysteine-rich-peptide) category > CAPE-peptide activity
Solanum tuberosum, MapMan bin assignment (Mercator4 v7, UniTato)

Identifier: 10.11.1.13
Parent bin: Phytohormone action > signalling peptides > NCRP (non-cysteine-rich-peptide) category
Child terms with annotated genes: Phytohormone action > signalling peptides > NCRP (non-cysteine-rich-peptide) category > CAPE-peptide activity > CAPE precursor polypeptide (33)

Phytohormone action > signalling peptides > NCRP (non-cysteine-rich-peptide) category > CAPE-peptide activity > CAPE precursor polypeptide (33):
Soltu.DM.01G045900, Soltu.DM.01G045910, Soltu.DM.01G045920, Soltu.DM.01G045930, Soltu.DM.01G045940, Soltu.DM.01G045950, Soltu.DM.01G045970, Soltu.DM.01G045980, Soltu.DM.01G045990, Soltu.DM.01G046000, Soltu.DM.01G046010, Soltu.DM.01G046030, Soltu.DM.01G046040, Soltu.DM.02G008800, Soltu.DM.07G001980, Soltu.DM.07G001990, Soltu.DM.08G018350, Soltu.DM.09G007020, Soltu.DM.09G007030, Soltu.DM.09G007060, Soltu.DM.09G007070, Soltu.DM.09G007130, Soltu.DM.10G013320, Soltu.DM.10G013330, Soltu.DM.10G014360,
Soltu.DM.10G014400, Soltu.DM.10G014410, Soltu.DM.10G014420, Soltu.DM.10G021260, Sotub01g043840, Sotub01g043850, Sotub01g043890, Sotub09g006070
